# Vancomycin resistance - Flavobacterium covae
KEGG pathway fcv01502
Organism: Flavobacterium covae (Prokaryotes > Bacteria > Bacteroidota > Flavobacterium)
Projected from a reference pathway through KEGG orthologs, so not all of it need apply to this organism.
Class: Human Diseases > Drug resistance: antimicrobial

Genes
* AWN65_06935: peptidase M15 [K08641; EC 3.4.13.22]
* AWN65_03640: D-alanine--D-alanine ligase [K01921; EC 6.3.2.4]
* AWN65_06215: alanine racemase [K01798; EC 5.1.1.1, 6.3.2.10]
* AWN65_09880: UDP-N-acetylmuramoyl-tripeptide--D-alanyl-D-alanine ligase [K01929; EC 6.3.2.10]
* AWN65_11445: phospho-N-acetylmuramoyl-pentapeptide-transferase [K01000; EC 2.7.8.13]
* AWN65_11430: UDP-N-acetylglucosamine--N-acetylmuramyl-(pentapeptide) pyrophosphoryl-undecaprenol N-acetylglucosamine transferase [K02563; EC 2.4.1.227]
